# Protein homeostasis > protein quality control > Hsp90 chaperone system > Hsp90-co-chaperone (P23)

Organism: Citrus clementina
Source: MapMan bin assignment (PLAZA 5.0)

Genes assigned to this bin (4):
- Ciclev10024175m.g
- LOC18042700 (uncharacterized protein OsI_027940)
- LOC18047195 (uncharacterized protein At3g03773)
- LOC18048618 (uncharacterized protein OsI_027940)

Identifier: 19.1.6.2
Parent bin: Protein homeostasis > protein quality control > Hsp90 chaperone system
